Xylan Metabolism in Eubacterium ruminantium ATCC 17233
Subsystem of EMBL GEMs Eubacterium ruminantium ATCC 17233, a genome-scale metabolic model of Eubacterium ruminantium ATCC 17233. It holds 4 reactions and 3 genes.
The model file names no subsystems; reactions are grouped by the subsystem or pathway that their identifiers have in BiGG, VMH, KEGG or MetaCyc, so a group may be only a fragment of its pathway.

1. Xylanase (endo-acting) (extracellular) (XYL2e)
   H2O + Xylan (12 backbone units, 3 glcur side chain) => Xylan (4 backbone units, 1 glcur side chain) + Xylan (8 backbone units, 2 glcur side chain)  (extracellular space)
   Genes: WP_078786505.1

2. Xylanase (endo-acting) (extracellular) (XYLe)
   H2O + Xylan (8 backbone units, 2 glcur side chain) => 2 Xylan (4 backbone units, 1 glcur side chain)  (extracellular space)
   Genes: WP_078786505.1

3. Exo-xylosidase (XYLOS2)
   2 H2O + Xylotriose <=> 3 D-Xylose  (cytosol)
   Genes: WP_078785827.1 or WP_078786119.1

4. Exo-xylosidase (XYLOS3)
   H2O + Xylobiose <=> 2 D-Xylose  (cytosol)
   Genes: WP_078785827.1 or WP_078786119.1

Genes: WP_078786505.1, WP_078785827.1, WP_078786119.1